# Predicted complex PLAAT3-PRKCSH
Organism: Homo sapiens
Complex Portal accession: CPX-14746

Components:
PRKCSH (Glucosidase 2 subunit beta, UniProt P14314)
PLAAT3 (Phospholipase A and acyltransferase 3, UniProt P53816)

hu.MAP: huMAP3_12273.1
Evidence: machine learning method evidence used in automatic assertion (ECO:0008004)